LPS O-antigen biosynthesis in Pseudoteredinibacter isoporae

Class: Bacterial outer membrane biogenesis. Proteins placed by automatic annotation (unreviewed entries).

Member: dTDP-4-dehydrorhamnose reductase (EC 1.1.1.133). Genes: HNR48_002284 (A0A7X0JUD0), HNR48_001126 (A0A7X0MV00)
  dTDP-beta-L-rhamnose + NADP(+) = dTDP-4-dehydro-beta-L-rhamnose + NADPH + H(+) [RHEA:21796]
